Organism: Bos indicus x Bos taurus. Proteins placed by automatic annotation (unreviewed entries).

Member: aldose 1-epimerase (EC 5.1.3.3). Genes: GALM (A0A4W2CJN0)
  alpha-D-glucose = beta-D-glucose [RHEA:10264]
  alpha-D-galactose = beta-D-galactose [RHEA:28675]
Member: hexokinase (EC 2.7.1.1); glucokinase (EC 2.7.1.2). Genes: HKDC1 (A0A4W2BZP0), HK2 (A0A4W2CNC6), ENSBIXG00000024358.1 (A0A4W2D5Q2)
  D-glucose + ATP = D-glucose 6-phosphate + ADP + H(+) [RHEA:17825]
  a D-hexose + ATP = a D-hexose 6-phosphate + ADP + H(+) [RHEA:22740]
  D-fructose + ATP = D-fructose 6-phosphate + ADP + H(+) [RHEA:16125]
Member: hexokinase (EC 2.7.1.1); glucokinase (EC 2.7.1.2). Genes: GCK (A0A4W2CQE7)
  D-glucose + ATP = D-glucose 6-phosphate + ADP + H(+) [RHEA:17825]
  a D-hexose + ATP = a D-hexose 6-phosphate + ADP + H(+) [RHEA:22740]
  D-fructose + ATP = D-fructose 6-phosphate + ADP + H(+) [RHEA:16125]
  D-mannose + ATP = D-mannose 6-phosphate + ADP + H(+) [RHEA:11028]

Pathway: hexose metabolism (carbohydrate metabolism) in Bos indicus x Bos taurus.
